# Protein biosynthesis > organelle machinery > peptide deformylation > formylmethionine deformylase (PDF)

Organism: Marchantia polymorpha
Source: MapMan bin assignment (PLAZA 5.0)

Genes assigned to this bin (3):
- Mapoly0058s0077
- Mapoly0061s0037
- Mapoly0285s0003

Identifier: 17.7.6.1
Parent bin: Protein biosynthesis > organelle machinery > peptide deformylation
